Glycerophospholipid metabolism - Williamsia herbipolensis
KEGG pathway whr00564
Organism: Williamsia herbipolensis (Prokaryotes > Bacteria > Actinomycetota > Williamsia)
The steps and any description are KEGG's general ones. This genome's genes are matched to them by orthology.
Class: Metabolism > Lipid metabolism

[Phosphatidylethanolamine (PE) biosynthesis, PA => PS => PE (module M00093, complete in this genome)]
1) Phosphatidate => CDP-diacylglycerol. CTP + Phosphatidate <=> Diphosphate + CDP-diacylglycerol (R01799, EC 2.7.7.41). Catalysed by phosphatidate cytidylyltransferase: OG579_00755.
2) CDP-diacylglycerol => Phosphatidylserine. CDP-diacylglycerol + L-Serine <=> CMP + Phosphatidylserine (R01800, EC 2.7.8.8). Catalysed by CDP-diacylglycerol---serine O-phosphatidyltransferase: OG579_16385.
3) Phosphatidylserine => Phosphatidylethanolamine. Phosphatidylserine <=> Phosphatidylethanolamine + CO2 (R02055, EC 4.1.1.65). Catalysed by phosphatidylserine decarboxylase: OG579_16390, OG579_19870.

[Further reactions]
* 1,2-Diacyl-sn-glycerol => Phosphatidate. ATP + 1,2-Diacyl-sn-glycerol <=> ADP + Phosphatidate (R02240, EC 2.7.1.107). Catalysed by diacylglycerol kinase (ATP): OG579_12360.
* sn-Glycero-3-phosphocholine => sn-Glycerol 3-phosphate + Choline. sn-Glycero-3-phosphocholine + H2O <=> Choline + sn-Glycerol 3-phosphate (R01030, EC 3.1.4.46). Catalysed by glycerophosphoryl diester phosphodiesterase: OG579_17305, OG579_20275, OG579_11600.
* sn-Glycerol 3-phosphate <=> Glycerone phosphate. sn-Glycerol 3-phosphate + NAD+ <=> Glycerone phosphate + NADH + H+ (R00842, EC 1.1.1.94). Catalysed by glycerol-3-phosphate dehydrogenase (NAD(P)+): OG579_05385.
* 1-Acyl-sn-glycerol 3-phosphate => Phosphatidate. Phosphatidate + CoA <=> 1-Acyl-sn-glycerol 3-phosphate + Acyl-CoA (R02241, EC 2.3.1.51). Catalysed by 1-acyl-sn-glycerol-3-phosphate acyltransferase: OG579_04420, OG579_06690.
* sn-Glycerol 3-phosphate <=> Glycerone phosphate. sn-Glycerol 3-phosphate + NADP+ <=> Glycerone phosphate + NADPH + H+ (R00844, EC 1.1.1.94). Catalysed by glycerol-3-phosphate dehydrogenase (NAD(P)+): OG579_05385.
* sn-Glycerol 3-phosphate <=> Glycerone phosphate. sn-Glycerol 3-phosphate + FAD <=> Glycerone phosphate + FADH2 (R00848, EC 1.1.5.3). Catalysed by glycerol-3-phosphate dehydrogenase: OG579_19700, OG579_12375.
* Ethanolamine <=> Acetaldehyde. Ethanolamine <=> Acetaldehyde + Ammonia (R00749, EC 4.3.1.7). Catalysed by ethanolamine ammonia-lyase large subunit: OG579_16295; ethanolamine ammonia-lyase small subunit: eutC (OG579_16300).
* sn-Glycero-3-phosphoethanolamine => Ethanolamine + sn-Glycerol 3-phosphate. sn-Glycero-3-phosphoethanolamine + H2O <=> Ethanolamine + sn-Glycerol 3-phosphate (R01470, EC 3.1.4.46). Catalysed by glycerophosphoryl diester phosphodiesterase: OG579_17305, OG579_20275, OG579_11600.
* CDP-diacylglycerol => Phosphatidylglycerophosphate. CDP-diacylglycerol + sn-Glycerol 3-phosphate <=> CMP + Phosphatidylglycerophosphate (R01801, EC 2.7.8.5). Catalysed by CDP-diacylglycerol---glycerol-3-phosphate 3-phosphatidyltransferase: pgsA (OG579_01125).
* CDP-diacylglycerol + Phosphatidylglycerol => Cardiolipin. Phosphatidylglycerol + CDP-diacylglycerol <=> Cardiolipin + CMP (R02030, EC 2.7.8.41). Catalysed by cardiolipin synthase (CMP-forming): OG579_03220.

[Modules complete in this genome]
* Phosphatidylethanolamine (PE) biosynthesis, PA => PS => PE (M00093)
